Organism: Hyunsoonleella flava. Proteins placed by automatic annotation (unreviewed entries).

Sub-pathway: pyridoxine 5'-phosphate from D-erythrose 4-phosphate
Step 3 of 5: phosphoserine transaminase (EC 2.6.1.52). Genes: serC (EYD45_15225, A0A4V2J9T0)
  4-(phosphooxy)-L-threonine + 2-oxoglutarate = (R)-3-hydroxy-2-oxo-4-phosphooxybutanoate + L-glutamate [RHEA:16573]
  O-phospho-L-serine + 2-oxoglutarate = 3-phosphooxypyruvate + L-glutamate [RHEA:14329]
Step 5 of 5: pyridoxine 5'-phosphate synthase (EC 2.6.99.2). Genes: pdxJ (EYD45_15750, A0A4Q9FF48)
  3-amino-2-oxopropyl phosphate + 1-deoxy-D-xylulose 5-phosphate = pyridoxine 5'-phosphate + phosphate + 2 H2O + H(+) [RHEA:15265]

Pathway: pyridoxine 5'-phosphate biosynthesis (cofactor biosynthesis) in Hyunsoonleella flava.
